Taurine and hypotaurine metabolism - Nocardia seriolae
KEGG pathway nsr00430
Organism: Nocardia seriolae (Prokaryotes > Bacteria > Actinomycetota > Nocardia)
Projected from a reference pathway through KEGG orthologs, so not all of it need apply to this organism.
Class: Metabolism > Metabolism of other amino acids

Phosphate acetyltransferase-acetate kinase pathway, acetyl-CoA => acetate (module M00579, complete in this genome):
Step 1: Acetyl-CoA <=> Acetyl phosphate. Acetyl-CoA + Orthophosphate <=> CoA + Acetyl phosphate (R00230, EC 2.3.1.8). Catalysed by phosphate acetyltransferase: NS506_01164.
Step 2: Acetyl phosphate <=> Acetate. ATP + Acetate <=> ADP + Acetyl phosphate (R00315, EC 2.7.2.1). Catalysed by acetate kinase: ackA (NS506_01165).

Further reactions:
* L-Cysteate => Taurine. L-Cysteate <=> Taurine + CO2 (R01682, EC 4.1.1.15). Catalysed by glutamate decarboxylase: gadB (NS506_01353).
* 2-Oxoglutarate + Taurine => L-Glutamate + Sulfoacetaldehyde. Taurine + 2-Oxoglutarate <=> Sulfoacetaldehyde + L-Glutamate (R01684, EC 2.6.1.55). Catalysed by taurine---2-oxoglutarate transaminase: NS506_06337.
* L-Glutamate => 2-Oxoglutarate. L-Glutamate + NAD+ + H2O <=> 2-Oxoglutarate + Ammonia + NADH + H+ (R00243, EC 1.4.1.2). Catalysed by glutamate dehydrogenase: gdh2 (NS506_06953).
* Taurine => 5-L-Glutamyl-taurine. (5-L-Glutamyl)-peptide + Taurine <=> Peptide + 5-L-Glutamyl-taurine (R01687, EC 2.3.2.2). Catalysed by gamma-glutamyltranspeptidase / glutathione hydrolase: NS506_04142.
* L-Alanine <=> Pyruvate. L-Alanine + NAD+ + H2O <=> Pyruvate + Ammonia + NADH + H+ (R00396, EC 1.4.1.1). Catalysed by alanine dehydrogenase: NS506_03094, NS506_04712.
* 3-Sulfino-L-alanine => Hypotaurine. 3-Sulfino-L-alanine <=> Hypotaurine + CO2 (R02466, EC 4.1.1.15). Catalysed by glutamate decarboxylase: gadB.

Modules complete in this genome:
* Phosphate acetyltransferase-acetate kinase pathway, acetyl-CoA => acetate (M00579)
